A KEGG organism pathway
Organism: Methylobacterium terrae (Prokaryotes > Bacteria > Alphaproteobacteria > Methylobacterium)
Derived from the reference map by orthology, which does not show that the pathway is active here.

Reaction sequence 1:
(1) L-Glutamate => gamma-L-Glutamyl-L-cysteine. ATP + L-Glutamate + L-Cysteine <=> ADP + Orthophosphate + gamma-L-Glutamyl-L-cysteine (R00894, EC 6.3.2.2). Catalysed by glutamate---cysteine ligase: DK419_09075; glutamate---cysteine ligase / carboxylate-amine ligase: DK419_18875, DK419_25555.
(2) gamma-L-Glutamyl-L-cysteine => Glutathione. ATP + gamma-L-Glutamyl-L-cysteine + Glycine <=> ADP + Orthophosphate + Glutathione (R00497, EC 6.3.2.3). Catalysed by glutathione synthase: DK419_09785.

Further reactions:
- 5-Oxoproline => L-Glutamate. ATP + 5-Oxoproline + 2 H2O <=> ADP + Orthophosphate + L-Glutamate (R00251, EC 3.5.2.9). Catalysed by 5-oxoprolinase (ATP-hydrolysing) subunit A: DK419_21700; 5-oxoprolinase (ATP-hydrolysing) subunit C: DK419_21710.
- NADPH + Glutathione disulfide => NADP+ + Glutathione. 2 Glutathione + NADP+ <=> Glutathione disulfide + NADPH + H+ (R00115, EC 1.8.1.7). Catalysed by glutathione reductase (NADPH): gor (DK419_14070).
- Glutathione => Glutathione disulfide. Hydrogen peroxide + 2 Glutathione <=> Glutathione disulfide + 2 H2O (R00274, EC 1.11.1.9). Catalysed by glutathione peroxidase: DK419_02870, DK419_27455.
- Glutathione => Cys-Gly + L-Glutamate. Glutathione + H2O <=> Cys-Gly + L-Glutamate (R00494, EC 3.4.19.13). Catalysed by gamma-glutamyltranspeptidase / glutathione hydrolase: DK419_09685, DK419_10470, ggt (DK419_25300).
- Cys-Gly => Glycine + L-Cysteine. Cys-Gly + H2O <=> L-Cysteine + Glycine (R00899, EC 3.4.11.1, 3.4.11.2). Catalysed by leucyl aminopeptidase: DK419_16505, DK419_23015; aminopeptidase N: DK419_01165.
- Glutathione + L-Amino acid => (5-L-Glutamyl)-L-amino acid + Cys-Gly. Glutathione + L-Amino acid <=> Cys-Gly + (5-L-Glutamyl)-L-amino acid (R01262, EC 2.3.2.2). Catalysed by gamma-glutamyltranspeptidase / glutathione hydrolase: DK419_09685, DK419_10470, ggt.
- RX + Glutathione => R-S-Glutathione. RX + Glutathione <=> Halide + R-S-Glutathione (R03522, EC 2.5.1.18). Catalysed by glutathione S-transferase: DK419_04540, DK419_05335, DK419_10090, DK419_11175, DK419_12170, DK419_15700, DK419_18070, DK419_18465, DK419_23905, DK419_26490.
- R-S-Glutathione => R-S-Cysteinylglycine + L-Glutamate. R-S-Glutathione + H2O <=> R-S-Cysteinylglycine + L-Glutamate (R03916, EC 2.3.2.2). Catalysed by gamma-glutamyltranspeptidase / glutathione hydrolase: DK419_09685, DK419_10470, ggt.
- R-S-Cysteinylglycine => S-Substituted L-cysteine + Glycine. R-S-Cysteinylglycine + H2O <=> S-Substituted L-cysteine + Glycine (R04951, EC 3.4.11.1, 3.4.11.2). Catalysed by leucyl aminopeptidase: DK419_16505, DK419_23015; aminopeptidase N: DK419_01165.
- Glutathione <=> Cys-Gly + 5-Oxoproline (R11861, EC 4.3.2.7). Catalysed by glutathione-specific gamma-glutamylcyclotransferase: DK419_07475, DK419_26355.
- Glutathione => Glutathione disulfide. 2 Glutathione + ROOH <=> Glutathione disulfide + H2O + ROH (R12578, EC 1.11.1.27). Catalysed by glutaredoxin/glutathione-dependent peroxiredoxin: DK419_14180.
- NADP+ => NADPH. Isocitrate + NADP+ <=> 2-Oxoglutarate + CO2 + NADPH + H+ (R00267, EC 1.1.1.42). Catalysed by isocitrate dehydrogenase: DK419_03295.
- NADP+ => NADPH. 6-Phospho-D-gluconate + NADP+ <=> D-Ribulose 5-phosphate + CO2 + NADPH + H+ (R01528, EC 1.1.1.44). Catalysed by 6-phosphogluconate dehydrogenase: gnd (DK419_05660).
- NADP+ => NADPH. beta-D-Glucose 6-phosphate + NADP+ <=> D-Glucono-1,5-lactone 6-phosphate + NADPH + H+ (R02736, EC 1.1.1.363, 1.1.1.49). Catalysed by glucose-6-phosphate 1-dehydrogenase: DK419_05655, DK419_06285, zwf (DK419_07780).
- L-Ornithine => Putrescine. L-Ornithine <=> Putrescine + CO2 (R00670, EC 4.1.1.17). Catalysed by ornithine decarboxylase: DK419_01920, DK419_07610.

Name of this pathway: Glutathione metabolism - Methylobacterium terrae
KEGG pathway mtea00480
Class: Metabolism > Metabolism of other amino acids

Modules complete in this genome:
- Glutathione biosynthesis, glutamate => glutathione (M00118)
